Organism: Dioscorea dumetorum
Source: MapMan bin assignment (PLAZA 5.0)

Genes assigned to this bin (1):
- DDU801G0128

MapMan bin: Photosynthesis > photophosphorylation > cytochrome b6/f complex > assembly > assembly factor (HCF222)
Identifier: 1.1.2.9.4
Parent bin: Photosynthesis > photophosphorylation > cytochrome b6/f complex > assembly
